# Solute transport > channels > anion channel (SLAC)

Organism: Manihot esculenta
Source: MapMan bin assignment (MapMan store resource 540)

Genes assigned to this bin (5):
- LOC110600437 (S-type anion channel SLAH2)
- LOC110615413 (S-type anion channel SLAH4)
- LOC110617114 (S-type anion channel SLAH2)
- LOC110618180 (S-type anion channel SLAH2)
- manes.11g124900

Identifier: 24.3.10
Parent bin: Solute transport > channels
